Peptidoglycan recycling in Hymenobacter taeanensis

Class: Cell wall biogenesis. Proteins placed by automatic annotation (unreviewed entries).

Member: anhydro-N-acetylmuramic acid kinase (EC 2.7.1.170). Genes: anmK (HMJ29_03830, A0A6M6BFU3)
  1,6-anhydro-N-acetyl-beta-muramate + ATP + H2O = N-acetyl-D-muramate 6-phosphate + ADP + H(+) [RHEA:24952]
